Organism: Homo sapiens
Category: Drug Action

## Description
Isoflurane is an inhaled general anesthetic used in surgery. It can be found under the brand names Forane and Terrell and is a stable, non-explosive inhalation anesthetic, relatively free from significant side effects. Isoflurane is a general inhalation anesthetic used for induction and maintenance of general anesthesia. It induces muscle relaxation and reduces pains sensitivity by altering tissue excitability. It does so by altering the activity of the channels that underlie the action potential. Isoflurane likely binds to GABA, glutamate and glycine receptors, but has different effects on each receptor. Isoflurane acts as a positive allosteric modulator of the GABAA receptor in electrophysiology studies of neurons and recombinant receptors. GABA-A receptors are predominantly on the post-synaptic membrane, and upon activation, open chloride channels to hyperpolarize the neuron and decreased firing rate. Potentiation of GABAergic neurons produces sedation. Isoflurane binds on the benzodiazepine receptors in the post-synaptic GABA-A ligand-gated chloride channel in different sites of the central nervous system (CNS). This binding will result in an increase on the GABA inhibitory effects which is translated as an increase in the flow of chloride ions into the cell causing hyperpolarization and stabilization of the cellular plasma membrane. Some side effects of using isoflurane may include anxiety, chest tightness, confusion, and shaking.

## Reactions among these elements
1. Adenosine triphosphate => cAMP + Pyrophosphate; catalyst: Adenylate cyclase type 1 (ADCY1), Adenylyl cyclase complex (ADCY1, ADCY2, ADCY3, ADCY5, ADCY6, ADCY7, ADCY8, ADCY9, ADCY4)
2. Adenosine triphosphate => cAMP + 2 Phosphate; catalyst: Adenylate cyclase type 1 (ADCY1)
3. L-Glutamic acid <=> γ-Aminobutyric acid + Carbon dioxide; catalyst: Glutamate decarboxylase 1 (GAD1)

## Proteins
Gamma-aminobutyric acid receptor subunit beta-2 (GABRB2, P47870); Gamma-aminobutyric acid receptor subunit gamma-2 (GABRG2, P18507); Gamma-aminobutyric acid receptor subunit alpha-1 (GABRA1, P14867); Adenylate cyclase type 1 (ADCY1, Q08828); Vesicular inhibitory amino acid transporter (SLC32A1, Q9H598); Voltage-dependent P/Q-type calcium channel subunit alpha-1A (CACNA1A, O00555); Glutamate decarboxylase 1 (GAD1, Q99259)

## Genes in the diagram
GABBR2

## Compounds and other labels in the diagram
Adenosine triphosphate; Calcium; Carbon dioxide; Chloride ion; Isoflurane; L-Glutamic acid; Magnesium; Pyridoxal 5'-phosphate; Pyrophosphate; γ-Aminobutyric acid

## References
PMID 29126136, PMID 1326046, PMID 16973644, PMID 1318010, PMID 2465923, PMID 15489334, PMID 2847710, PMID 25124326, PMID 27789573, PMID 8264558, PMID 11328646, PMID 16924025, PMID 20485450, PMID 8088791, PMID 1549570

Pathway: Isoflurane GABA(A) Anesthetic Action Pathway (SMP0126162)